A pathway in Danio rerio.

How the pathway is wired (the order is not curated; it follows the arrows of the diagram):
1. Normal duct -> PanIN-1A (dashed line)
2. PanIN-1A -> PanIN-1B (dashed line)
3. PanIN-1B -> PanIN-2 (dashed line)
4. PanIN-2 -> PanIN-3 (dashed line)
5. PanIN-3 -> Adenocarcinoma (dashed line)
6. (tgfb1a, tgfb2, tgfb3) binds (tgfbr1a {P at Ser191, P at Ser187, P at Thr185, P at Thr186, P at Ser189}, tgfbr2a {P at Ser409, P at Ser213, P at Ser416})
7. (tgfbr1a {P at Ser191, P at Ser187, P at Thr185, P at Thr186, P at Ser189}, tgfbr2a {P at Ser409, P at Ser213, P at Ser416}) -> (smad2 {P at Ser465, P at Ser467, P at Ser464}, smad3a, smad4a)
8. (smad2 {P at Ser465, P at Ser467, P at Ser464}, smad3a, smad4a) -> Growth inhibition [nucleus] (dashed line)
9. (tgfa, egf) binds LO018309.1 (LOC571431) {P at Tyr1110, P at Tyr1016, P at Tyr1172, P at Tyr1197, P at Tyr1069, P at Tyr1092} [pancreatic ductal cell]
10. (LO018309.1 (LOC571431) {P at Tyr1110, P at Tyr1016, P at Tyr1172, P at Tyr1197, P at Tyr1069, P at Tyr1092}, erbb2 {P at Tyr877, P at Tyr1196, +, P at Tyr1222, P at Tyr1248}) -> jak1 [pancreatic ductal cell]
11. (LO018309.1 (LOC571431) {P at Tyr1110, P at Tyr1016, P at Tyr1172, P at Tyr1197, P at Tyr1069, P at Tyr1092}, erbb2 {P at Tyr877, P at Tyr1196, +, P at Tyr1222, P at Tyr1248}) -> (pik3ca, pik3cb, pik3cd, pik3r1 {P at Ser608}, pik3r2, pik3r3b) (dashed line)
12. jak1 [pancreatic ductal cell] -> (stat1a {P at Tyr701, P at Ser727}, stat3)
13. (stat1a {P at Tyr701, P at Ser727}, stat3) drives transcription or translation of vegfaa [nucleus] (dashed line)
14. vegfaa [nucleus] -> Angiogenesis [nucleus] (dashed line)
15. (pik3ca, pik3cb, pik3cd, pik3r1 {P at Ser608}, pik3r2, pik3r3b) -> PIP3 [pancreatic ductal cell]
16. PIP3 [pancreatic ductal cell] -> (LO018430.2 {P at Ser473, P at Thr308}, akt2l, akt3a)
17. (LO018430.2 {P at Ser473, P at Thr308}, akt2l, akt3a) -> mtor {P at Ser1415, P at Ser2448} [pancreatic ductal cell]
18. (LO018430.2 {P at Ser473, P at Thr308}, akt2l, akt3a) -> bcl2l1 [pancreatic ductal cell] (dashed line)
19. (LO018430.2 {P at Ser473, P at Thr308}, akt2l, akt3a) -> (nfkb1, rela) (dashed line)
20. mtor {P at Ser1415, P at Ser2448} [pancreatic ductal cell] -> (RPS6KB1 {P at Thr412, P at Ser394, P at Ser434}, RPS6KB2)
21. bcl2l1 [pancreatic ductal cell] -> Cell survival [pancreatic ductal cell] (dashed line)
22. (nfkb1, rela) drives transcription or translation of Anti-apoptotic genes [nucleus] (dashed line)
23. kras [pancreatic ductal cell] -> (pik3ca, pik3cb, pik3cd, pik3r1 {P at Ser608}, pik3r2, pik3r3b)
24. kras [pancreatic ductal cell] -> RALGDS (ralgdsa) [pancreatic ductal cell]
25. kras [pancreatic ductal cell] -> (raf1a, araf, braf {P at Ser614})
26. PIP3 [pancreatic ductal cell] -> arhgef6 [pancreatic ductal cell]
27. PIP3 [pancreatic ductal cell] -> (LO018430.2, akt2l, akt3a)
28. arhgef6 [pancreatic ductal cell] -> (rac1a, rac2, rac3a)
29. (rac1a, rac2, rac3a) -> (pak4, bub1ba, pak1, pak2b, PAK3, pak6a, pak7 (pak5))
30. (rac1a, rac2, rac3a) -> (nfkb1, rela)
31. (pak4, bub1ba, pak1, pak2b, PAK3, pak6a, pak7 (pak5)) -> Cytoskeleton remodeling [pancreatic ductal cell] (dashed line)
32. (LO018430.2, akt2l, akt3a) -> (chuk {P at Ser176}, ikbkb {P at Ser181}, ikbkg)
33. (LO018430.2, akt2l, akt3a) -| BAD {P at Ser99, P at Ser134} [pancreatic ductal cell]
34. (LO018430.2, akt2l, akt3a) -| casp9 {P at Ser196} [pancreatic ductal cell]
35. (chuk {P at Ser176}, ikbkb {P at Ser181}, ikbkg) -> (nfkb1, rela) (dashed line)
36. BAD {P at Ser99, P at Ser134} [pancreatic ductal cell] -| bcl2l1 [pancreatic ductal cell]
37. casp9 {P at Ser196} [pancreatic ductal cell] -> Supressed apoptosis [pancreatic ductal cell] (dashed line)
38. RALGDS (ralgdsa) [pancreatic ductal cell] -> (ralab, ralba)
39. (ralab, ralba) -> ralbp1 [pancreatic ductal cell]
40. (ralab, ralba) -> (si:ch211-168k14.2, pld2)
41. ralbp1 [pancreatic ductal cell] -> (rac1a, rac2, rac3a, cdc42)
42. (rac1a, rac2, rac3a, cdc42) -> (mapk8a, mapk9, mapk10)
43. (mapk8a, mapk9, mapk10) drives transcription or translation of Proliferative genes [nucleus] (dashed line)
44. Proliferative genes [nucleus] -> tgfa (dashed line)
45. (si:ch211-168k14.2, pld2) -> PA [pancreatic ductal cell] (dashed line)
46. (raf1a, araf, braf {P at Ser614}) -> (map2k1 {P at Ser218, P at Ser222}, map2k2a {P at Ser222, P at Ser226})
47. (map2k1 {P at Ser218, P at Ser222}, map2k2a {P at Ser222, P at Ser226}) -> (mapk1 {P at Tyr187, P at Thr185}, mapk3 {P at Tyr204, P at Thr202})
48. (map2k1 {P at Ser218, P at Ser222}, map2k2a {P at Ser222, P at Ser226}) -> (mapk8a, mapk9, mapk10)
49. (mapk1 {P at Tyr187, P at Thr185}, mapk3 {P at Tyr204, P at Thr202}) drives transcription or translation of Proliferative genes [nucleus] (dashed line)
50. (prkcdb, ripk4) -| PEBP1 [pancreatic ductal cell]
51. PEBP1 [pancreatic ductal cell] -| raf1a [pancreatic ductal cell] (PMID 29436617)
52. dusp6 [pancreatic ductal cell] -| (mapk1 {P at Tyr187, P at Thr185}, mapk3 {P at Tyr204, P at Thr202}) (PMID 12759238)
53. (brca2, rad51) -> DS DNA break repair [nucleus]
54. DNA damage [nucleus] -> tp53 [nucleus]
55. tp53 [nucleus] drives transcription or translation of (cdkn1a, baxa (LOC100004321), ddb2, gadd45aa, gadd45bb, gadd45gb.1, BAK1, polk)
56. CDKN2A [nucleus] -| (cdk4, cdk6, ccnd1)
57. (cdk4, cdk6, ccnd1) -> (rb1, e2f1, E2F2, e2f3)
58. (rb1, e2f1, E2F2, e2f3) -> [G1/S cell cycle control] [nucleus] (dashed line)

Members (82): dusp6, arhgef6, prkcdb, kras, rac1a, rac2, rac3a, pak4, bub1ba, pak1, pak2b, pak6, pak5, LO018430.2, akt2l, akt3a, chuk, ikbkb, ikbkg, nfkb1, rela, bcl2l1, casp9, raf1a, map2k1, map2k2a, mapk1, mapk3, ralgdsa, ralab, ralba, si:ch211-168k14.2, ralbp1, cdc42, pik3ca, pik3cb, pik3cd, pik3r1, pik3r2, pik3r3b, araf, braf, mapk8a, mapk9, mapk10, tgfa, egf, LOC571431, erbb2, mtor, jak1, stat1a, stat3, vegfaa, tgfb1a, tgfb2, tgfb3, tgfbr1a, tgfbr2a, smad2, smad3a, smad4a, brca2, rad51, tp53, cdkn1a, LOC100004321, ddb2, gadd45aa, gadd45bb, gadd45gb.1, polk, cdk4, cdk6, ccnd1, rb1, e2f1, e2f2, e2f3, ripk4, pebp1, pld2

Compounds: PA, PIP3

This is the pathway: Pancreatic adenocarcinoma pathway
Organism: Danio rerio. WikiPathways WP4263.
This pathway was inferred from Homo sapiens pathway WP4263.gpml (WP4263_r142499) with a 92.0% conversion rate.
Classified as: disease pathway; pancreatic adenocarcinoma; pancreatic ductal cell; cancer pathway; phosphatidylinositol 3-kinase-Akt signaling pathway; Jak-Stat signaling pathway

Infiltrating ductal adenocarcinoma is the most common malignancy of the pancreas. When most investigators use the term 'pancreatic cancer' they are referring to pancreatic ductal adenocarcinoma (PDA). Normal duct epithelium progresses to infiltrating cancer through a series of histologically defined precursors, Pancreatic Intraepithelial Neoplasia (PanINs). The overexpression of HER-2/neu (ERBB2) and activating point mutations in the K-ras gene occur early, inactivation of the p16 gene (CDKN2A) at an intermediate stage, and the inactivation of p53, SMAD4, and BRCA2 occur relatively late. Activated K-ras engages multiple effector pathways. Although EGF receptors are conventionally regarded as upstream activators of RAS proteins, they can also act as RAS signal transducers via RAS-induced autocrine activation of the EGFR family ligands. Moreover, PDA shows extensive genomic instability and aneuploidy. Telomere attrition and mutations in p53 and BRCA2 are likely to contribute to these phenotypes. Inactivation of the SMAD4 tumor suppressor gene leads to loss of the inhibitory influence of the transforming growth factor-beta signaling pathway.

The progression of disease and associated mutations is defined based on the arrow at the top, from left to right.
Phosphorylation sites were added based on information from PhosphoSitePlus (R), www.phosphosite.org.

Linked pathways: PI3K-Akt signaling; ERBB signaling pathway; Apoptosis; VEGF signaling pathway; G1/S cell cycle control; Cell cycle; TGFb signaling pathway
Diagram labels: Pancreatic ductal cell; Nucleus
References:
- Qi ZH et al. (2018) RIPK4/PEBP1 axis promotes pancreatic cancer cell migration and invasion by activating RAF1/MEK/ERK signaling. Int J Oncol. PMID 29436617
- Pancreatic cancer - Homo sapiens (human) KEGG. URL https://www.kegg.jp/entry/hsa05212
- Hornbeck PV et al. (2015) PhosphoSitePlus, 2014: mutations, PTMs and recalibrations. Nucleic Acids Res. PMID 25514926
- Furukawa T et al. (2003) Potential tumor suppressive pathway involving DUSP6/MKP-3 in pancreatic cancer. Am J Pathol. PMID 12759238
- EGFR autophosphorylation Reactome. URL https://reactome.org/content/detail/R-HSA-177934